Organism: Ceratophyllum demersum
Source: MapMan bin assignment (PLAZA 5.0)

Genes assigned to this bin (1):
- CDE05G3376

MapMan bin: Protein modification > glycosylation > N-linked glycosylation > complex N-glycan maturation > N-acetylglucosaminyltransferase (GnT-II)
Identifier: 18.1.1.6.6
Parent bin: Protein modification > glycosylation > N-linked glycosylation > complex N-glycan maturation
